Tyrosine metabolism - Enterococcus dispar
KEGG pathway eds00350
Organism: Enterococcus dispar (Prokaryotes > Bacteria > Bacilli > Enterococcus)
Projected from a reference pathway through KEGG orthologs, so not all of it need apply to this organism.
Class: Metabolism > Amino acid metabolism

## Reactions
* L-Tyrosine <=> 3-(4-Hydroxyphenyl)pyruvate. L-Tyrosine + 2-Oxoglutarate <=> 3-(4-Hydroxyphenyl)pyruvate + L-Glutamate (R00734, EC 2.6.1.9). Catalysed by histidinol-phosphate aminotransferase: hisC (PML78_08525).
* 3,4-Dihydroxyphenylethyleneglycol <=> 3,4-Dihydroxymandelaldehyde. 3,4-Dihydroxyphenylethyleneglycol + NAD+ <=> 3,4-Dihydroxymandelaldehyde + NADH + H+ (R04880, EC 1.1.1.1). Catalysed by acetaldehyde dehydrogenase / alcohol dehydrogenase: adhE (PML78_09975).

## Other genes on the map
* tdc (PML78_05665): tyrosine decarboxylase [K22330; EC 4.1.1.25]
